ecHepG2_batch (ecModels, ecHepG2): Chondroitin / heparan sulfate biosynthesis
Organism: Homo sapiens
116 reactions and 25 genes.

reaction | equation | compartment | EC | gene rule | PMID
(No1) | L-serine [endoplasmic reticulum] + UDP-xylose [endoplasmic reticulum] + 0.0076523 prot_Q9H1B5 [extracellular] => UDP [endoplasmic reticulum] + Xyl-L-Ser [endoplasmic reticulum] | several | - | XYLT2 | -
(No1) | UDP-galactose [Golgi apparatus] + Xyl-L-Ser [Golgi apparatus] + 5.4616e-08 prot_Q9UBV7 [extracellular] => Gal-Xyl-L-Ser [Golgi apparatus] + UDP [Golgi apparatus] | several | - | B4GALT7 | -
(No1) | Gal-Xyl-L-Ser [Golgi apparatus] + UDP-galactose [Golgi apparatus] + 5.4616e-08 prot_Q96L58 [extracellular] => Gal2-Xyl-L-Ser [Golgi apparatus] + UDP [Golgi apparatus] | several | - | B3GALT6 | -
(No1) | Gal2-Xyl-L-Ser [Golgi apparatus] + UDP-glucuronate [Golgi apparatus] + 0.00013072 prot_O94766 [extracellular] => 3-beta-D-glucuronosyl-3-beta-D-galactosyl-4-beta-D-galactosyl-O-beta-D-xylosylprotein [Golgi apparatus] + UDP [Golgi apparatus] | several | - | B3GAT3 | -
(arm) | 3-beta-D-glucuronosyl-3-beta-D-galactosyl-4-beta-D-galactosyl-O-beta-D-xylosylprotein + UDP-N-acetyl-D-galactosamine => pmet_HMR_7206 | Golgi apparatus | - | CSGALNACT1 or CSGALNACT2 | -
(No1) | pmet_HMR_7206 [Golgi apparatus] + 8.0051e-05 prot_Q8TDX6 [extracellular] => chondroitin sulfate precursor (GalNAc-GlcA-(Gal)2-Xyl-L-Ser (protein)) [Golgi apparatus] + UDP [Golgi apparatus] | several | - | CSGALNACT1 | -
(arm) | chondroitin sulfate precursor (GalNAc-GlcA-(Gal)2-Xyl-L-Ser (protein)) + 2 PAPS => pmet_HMR_7491 | Golgi apparatus | - | CHST12 or CHST14 or CHST13 | -
(No1) | pmet_HMR_7491 [Golgi apparatus] + 55.5556 prot_Q9NRB3 [extracellular] => chondroitin sulfate A (GalNAc4S-GlcA), B (IdoA2S-GalNAc4S), and E (GalNAc4,6diS-GlcA), precursor 1 [Golgi apparatus] + 2 PAP [Golgi apparatus] | several | - | CHST12 | -
(No1) | chondroitin sulfate A (GalNAc4S-GlcA), B (IdoA2S-GalNAc4S), and E (GalNAc4,6diS-GlcA), precursor 1 [Golgi apparatus] + 2 PAPS [Golgi apparatus] + 1.0769 prot_Q9NS84 [extracellular] => chondroitin sulfate E (GalNAc4,6diS-GlcA), precursor 2 [Golgi apparatus] + 2 PAP [Golgi apparatus] | several | - | CHST7 | -
(arm) | chondroitin sulfate E (GalNAc4,6diS-GlcA), precursor 2 + UDP-glucuronate => pmet_HMR_7493 | Golgi apparatus | - | CHPF2 or CHPF or CHSY1 | -
(No1) | pmet_HMR_7493 [Golgi apparatus] + 5.0875e-08 prot_Q9P2E5 [extracellular] => chondroitin sulfate E (GalNAc4,6diS-GlcA), precursor 3 [Golgi apparatus] + UDP [Golgi apparatus] | several | - | CHPF2 | -
(arm) | chondroitin sulfate E (GalNAc4,6diS-GlcA), precursor 3 + UDP-N-acetylglucosamine => pmet_HMR_7494 | Golgi apparatus | - | CHPF or CHSY1 or CSGALNACT1 or CSGALNACT2 | -
(No1) | 0.002451 prot_Q8IZ52 [extracellular] + pmet_HMR_7494 [Golgi apparatus] => chondroitin sulfate E (GalNAc4,6diS-GlcA), precursor 4 [Golgi apparatus] + UDP [Golgi apparatus] | several | - | CHPF | -
(arm) | chondroitin sulfate E (GalNAc4,6diS-GlcA), precursor 4 + PAPS => pmet_HMR_7551 | Golgi apparatus | - | CHST12 or CHST14 or CHST13 | -
(No1) | 55.5556 prot_Q9NRB3 [extracellular] + pmet_HMR_7551 [Golgi apparatus] => chondroitin sulfate E (GalNAc4,6diS-GlcA), precursor 5a [Golgi apparatus] + PAP [Golgi apparatus] | several | - | CHST12 | -
(No1) | chondroitin sulfate E (GalNAc4,6diS-GlcA), precursor 5a [Golgi apparatus] + PAPS [Golgi apparatus] + 1.0769 prot_Q9NS84 [extracellular] => chondroitin sulfate E (GalNAc4,6diS-GlcA) proteoglycan [Golgi apparatus] + PAP [Golgi apparatus] | several | - | CHST7 | -
(No2) | 0.00053419 prot_Q8NCH0 [extracellular] + pmet_HMR_7551 [Golgi apparatus] => chondroitin sulfate E (GalNAc4,6diS-GlcA), precursor 5a [Golgi apparatus] + PAP [Golgi apparatus] | several | - | CHST14 | -
(No3) | 55.5556 prot_Q8NET6 [extracellular] + pmet_HMR_7551 [Golgi apparatus] => chondroitin sulfate E (GalNAc4,6diS-GlcA), precursor 5a [Golgi apparatus] + PAP [Golgi apparatus] | several | - | CHST13 | -
(arm) | chondroitin sulfate E (GalNAc4,6diS-GlcA), precursor 4 + PAPS => pmet_HMR_7552 | Golgi apparatus | - | CHST3 or CHST7 or CHST15 | -
(No1) | 1.0769 prot_Q7LGC8 [extracellular] + pmet_HMR_7552 [Golgi apparatus] => chondroitin sulfate E (GalNAc4,6diS-GlcA), precursor 5b [Golgi apparatus] + PAP [Golgi apparatus] | several | - | CHST3 | -
(No2) | 1.0769 prot_Q9NS84 [extracellular] + pmet_HMR_7552 [Golgi apparatus] => chondroitin sulfate E (GalNAc4,6diS-GlcA), precursor 5b [Golgi apparatus] + PAP [Golgi apparatus] | several | - | CHST7 | -
(No3) | 0.00053419 prot_Q7LFX5 [extracellular] + pmet_HMR_7552 [Golgi apparatus] => chondroitin sulfate E (GalNAc4,6diS-GlcA), precursor 5b [Golgi apparatus] + PAP [Golgi apparatus] | several | - | CHST15 | -
(No2) | 0.002451 prot_Q86X52 [extracellular] + pmet_HMR_7494 [Golgi apparatus] => chondroitin sulfate E (GalNAc4,6diS-GlcA), precursor 4 [Golgi apparatus] + UDP [Golgi apparatus] | several | - | CHSY1 | -
(No3) | 0.00029869 prot_Q8TDX6 [extracellular] + pmet_HMR_7494 [Golgi apparatus] => chondroitin sulfate E (GalNAc4,6diS-GlcA), precursor 4 [Golgi apparatus] + UDP [Golgi apparatus] | several | - | CSGALNACT1 | -
(No4) | 0.00029869 prot_Q8N6G5 [extracellular] + pmet_HMR_7494 [Golgi apparatus] => chondroitin sulfate E (GalNAc4,6diS-GlcA), precursor 4 [Golgi apparatus] + UDP [Golgi apparatus] | several | - | CSGALNACT2 | -
(No2) | pmet_HMR_7493 [Golgi apparatus] + 0.002451 prot_Q8IZ52 [extracellular] => chondroitin sulfate E (GalNAc4,6diS-GlcA), precursor 3 [Golgi apparatus] + UDP [Golgi apparatus] | several | - | CHPF | -
(No3) | pmet_HMR_7493 [Golgi apparatus] + 0.002451 prot_Q86X52 [extracellular] => chondroitin sulfate E (GalNAc4,6diS-GlcA), precursor 3 [Golgi apparatus] + UDP [Golgi apparatus] | several | - | CHSY1 | -
(arm) | chondroitin sulfate A (GalNAc4S-GlcA), B (IdoA2S-GalNAc4S), and E (GalNAc4,6diS-GlcA), precursor 1 + UDP-glucuronate => pmet_HMR_7495 | Golgi apparatus | - | CHPF2 or CHPF or CHSY1 | -
(No1) | 5.0875e-08 prot_Q9P2E5 [extracellular] + pmet_HMR_7495 [Golgi apparatus] => chondroitin sulfate A (GalNAc4S-GlcA) and B (IdoA2S-GalNAc4S), precursor 2 [Golgi apparatus] + UDP [Golgi apparatus] | several | - | CHPF2 | -
(arm) | chondroitin sulfate A (GalNAc4S-GlcA) and B (IdoA2S-GalNAc4S), precursor 2 + UDP-N-acetylglucosamine => pmet_HMR_7496 | Golgi apparatus | - | CHPF or CHSY1 or CSGALNACT1 or CSGALNACT2 | -
(No1) | 0.002451 prot_Q8IZ52 [extracellular] + pmet_HMR_7496 [Golgi apparatus] => chondroitin sulfate A (GalNAc4S-GlcA) and B (IdoA2S-GalNAc4S), precursor 3 [Golgi apparatus] + UDP [Golgi apparatus] | several | - | CHPF | -
HMR_7497 | chondroitin sulfate A (GalNAc4S-GlcA) and B (IdoA2S-GalNAc4S), precursor 3 => chondroitin sulfate B (IdoA2S-GalNAc4S), precursor 4 | Golgi apparatus | - | - | -
(arm) | chondroitin sulfate B (IdoA2S-GalNAc4S), precursor 4 + PAPS => pmet_HMR_7509 | Golgi apparatus | - | CHST12 or CHST14 or CHST13 | -
(No1) | 55.5556 prot_Q9NRB3 [extracellular] + pmet_HMR_7509 [Golgi apparatus] => chondroitin sulfate B (IdoA2S-GalNAc4s), precursor 5 [Golgi apparatus] + PAP [Golgi apparatus] | several | - | CHST12 | -
(No2) | 0.00053419 prot_Q8NCH0 [extracellular] + pmet_HMR_7509 [Golgi apparatus] => chondroitin sulfate B (IdoA2S-GalNAc4s), precursor 5 [Golgi apparatus] + PAP [Golgi apparatus] | several | - | CHST14 | -
(No3) | 55.5556 prot_Q8NET6 [extracellular] + pmet_HMR_7509 [Golgi apparatus] => chondroitin sulfate B (IdoA2S-GalNAc4s), precursor 5 [Golgi apparatus] + PAP [Golgi apparatus] | several | - | CHST13 | -
(arm) | chondroitin sulfate A (GalNAc4S-GlcA) and B (IdoA2S-GalNAc4S), precursor 3 + PAPS => pmet_HMR_7498 | Golgi apparatus | - | CHST12 or CHST14 or CHST13 | -
(No1) | 55.5556 prot_Q9NRB3 [extracellular] + pmet_HMR_7498 [Golgi apparatus] => chondroitin sulfate A (GalNAc4S-GlcA) proteoglycan [Golgi apparatus] + PAP [Golgi apparatus] | several | - | CHST12 | -
(No2) | 0.00053419 prot_Q8NCH0 [extracellular] + pmet_HMR_7498 [Golgi apparatus] => chondroitin sulfate A (GalNAc4S-GlcA) proteoglycan [Golgi apparatus] + PAP [Golgi apparatus] | several | - | CHST14 | -
(No3) | 55.5556 prot_Q8NET6 [extracellular] + pmet_HMR_7498 [Golgi apparatus] => chondroitin sulfate A (GalNAc4S-GlcA) proteoglycan [Golgi apparatus] + PAP [Golgi apparatus] | several | - | CHST13 | -
(No2) | 0.002451 prot_Q86X52 [extracellular] + pmet_HMR_7496 [Golgi apparatus] => chondroitin sulfate A (GalNAc4S-GlcA) and B (IdoA2S-GalNAc4S), precursor 3 [Golgi apparatus] + UDP [Golgi apparatus] | several | - | CHSY1 | -
(No3) | 0.00029869 prot_Q8TDX6 [extracellular] + pmet_HMR_7496 [Golgi apparatus] => chondroitin sulfate A (GalNAc4S-GlcA) and B (IdoA2S-GalNAc4S), precursor 3 [Golgi apparatus] + UDP [Golgi apparatus] | several | - | CSGALNACT1 | -
(No4) | 0.00029869 prot_Q8N6G5 [extracellular] + pmet_HMR_7496 [Golgi apparatus] => chondroitin sulfate A (GalNAc4S-GlcA) and B (IdoA2S-GalNAc4S), precursor 3 [Golgi apparatus] + UDP [Golgi apparatus] | several | - | CSGALNACT2 | -
(No2) | 0.002451 prot_Q8IZ52 [extracellular] + pmet_HMR_7495 [Golgi apparatus] => chondroitin sulfate A (GalNAc4S-GlcA) and B (IdoA2S-GalNAc4S), precursor 2 [Golgi apparatus] + UDP [Golgi apparatus] | several | - | CHPF | -
(No3) | 0.002451 prot_Q86X52 [extracellular] + pmet_HMR_7495 [Golgi apparatus] => chondroitin sulfate A (GalNAc4S-GlcA) and B (IdoA2S-GalNAc4S), precursor 2 [Golgi apparatus] + UDP [Golgi apparatus] | several | - | CHSY1 | -
(No2) | pmet_HMR_7491 [Golgi apparatus] + 0.00053419 prot_Q8NCH0 [extracellular] => chondroitin sulfate A (GalNAc4S-GlcA), B (IdoA2S-GalNAc4S), and E (GalNAc4,6diS-GlcA), precursor 1 [Golgi apparatus] + 2 PAP [Golgi apparatus] | several | - | CHST14 | -
(No3) | pmet_HMR_7491 [Golgi apparatus] + 55.5556 prot_Q8NET6 [extracellular] => chondroitin sulfate A (GalNAc4S-GlcA), B (IdoA2S-GalNAc4S), and E (GalNAc4,6diS-GlcA), precursor 1 [Golgi apparatus] + 2 PAP [Golgi apparatus] | several | - | CHST13 | -
(arm) | chondroitin sulfate precursor (GalNAc-GlcA-(Gal)2-Xyl-L-Ser (protein)) + 2 PAPS => pmet_HMR_7519 | Golgi apparatus | - | CHST3 or CHST7 or CHST15 | -
(No1) | pmet_HMR_7519 [Golgi apparatus] + 1.0769 prot_Q7LGC8 [extracellular] => chondroitin sulfate C (GalNAc6S-GlcA) and D (GlcNAc6S-GlcA2S), precursor 1 [Golgi apparatus] + 2 PAP [Golgi apparatus] | several | - | CHST3 | -
(arm) | chondroitin sulfate C (GalNAc6S-GlcA) and D (GlcNAc6S-GlcA2S), precursor 1 + UDP-glucuronate => pmet_HMR_7520 | Golgi apparatus | - | CHPF2 or CHPF or CHSY1 | -
(No1) | 5.0875e-08 prot_Q9P2E5 [extracellular] + pmet_HMR_7520 [Golgi apparatus] => chondroitin sulfate C (GalNAc6S-GlcA), precursor 2 [Golgi apparatus] + UDP [Golgi apparatus] | several | - | CHPF2 | -
(arm) | chondroitin sulfate C (GalNAc6S-GlcA), precursor 2 + UDP-N-acetylglucosamine => pmet_HMR_7521 | Golgi apparatus | - | CHPF or CHSY1 or CSGALNACT1 or CSGALNACT2 | -
(No1) | 0.002451 prot_Q8IZ52 [extracellular] + pmet_HMR_7521 [Golgi apparatus] => chondroitin sulfate C (GalNAc6S-GlcA), precursor 3 [Golgi apparatus] + UDP [Golgi apparatus] | several | - | CHPF | -
(arm) | chondroitin sulfate C (GalNAc6S-GlcA), precursor 3 + PAPS => pmet_HMR_7522 | Golgi apparatus | - | CHST3 or CHST7 or CHST15 | -
(No1) | 1.0769 prot_Q7LGC8 [extracellular] + pmet_HMR_7522 [Golgi apparatus] => chondroitin sulfate C (GalNAc6S-GlcA) proteoglycan [Golgi apparatus] + PAP [Golgi apparatus] | several | - | CHST3 | -
(No2) | 1.0769 prot_Q9NS84 [extracellular] + pmet_HMR_7522 [Golgi apparatus] => chondroitin sulfate C (GalNAc6S-GlcA) proteoglycan [Golgi apparatus] + PAP [Golgi apparatus] | several | - | CHST7 | -
(No3) | 0.00053419 prot_Q7LFX5 [extracellular] + pmet_HMR_7522 [Golgi apparatus] => chondroitin sulfate C (GalNAc6S-GlcA) proteoglycan [Golgi apparatus] + PAP [Golgi apparatus] | several | - | CHST15 | -
(No2) | 0.002451 prot_Q86X52 [extracellular] + pmet_HMR_7521 [Golgi apparatus] => chondroitin sulfate C (GalNAc6S-GlcA), precursor 3 [Golgi apparatus] + UDP [Golgi apparatus] | several | - | CHSY1 | -
(No3) | 0.00029869 prot_Q8TDX6 [extracellular] + pmet_HMR_7521 [Golgi apparatus] => chondroitin sulfate C (GalNAc6S-GlcA), precursor 3 [Golgi apparatus] + UDP [Golgi apparatus] | several | - | CSGALNACT1 | -
(No4) | 0.00029869 prot_Q8N6G5 [extracellular] + pmet_HMR_7521 [Golgi apparatus] => chondroitin sulfate C (GalNAc6S-GlcA), precursor 3 [Golgi apparatus] + UDP [Golgi apparatus] | several | - | CSGALNACT2 | -
(No2) | 0.002451 prot_Q8IZ52 [extracellular] + pmet_HMR_7520 [Golgi apparatus] => chondroitin sulfate C (GalNAc6S-GlcA), precursor 2 [Golgi apparatus] + UDP [Golgi apparatus] | several | - | CHPF | -
(No3) | 0.002451 prot_Q86X52 [extracellular] + pmet_HMR_7520 [Golgi apparatus] => chondroitin sulfate C (GalNAc6S-GlcA), precursor 2 [Golgi apparatus] + UDP [Golgi apparatus] | several | - | CHSY1 | -
(No1) | chondroitin sulfate C (GalNAc6S-GlcA) and D (GlcNAc6S-GlcA2S), precursor 1 [Golgi apparatus] + PAPS [Golgi apparatus] + 0.00053419 prot_Q9Y2C2 [extracellular] => chondroitin sulfate D (GlcNAc6S-GlcA2S) precursor 2 [Golgi apparatus] + PAP [Golgi apparatus] | several | - | UST | -
(arm) | chondroitin sulfate D (GlcNAc6S-GlcA2S) precursor 2 + UDP-glucuronate => pmet_HMR_7535 | Golgi apparatus | - | CHPF2 or CHPF or CHSY1 | -
(No1) | 5.0875e-08 prot_Q9P2E5 [extracellular] + pmet_HMR_7535 [Golgi apparatus] => chondroitin sulfate D (GlcNAc6S-GlcA2S), precursor 3 [Golgi apparatus] + UDP [Golgi apparatus] | several | - | CHPF2 | -
(arm) | chondroitin sulfate D (GlcNAc6S-GlcA2S), precursor 3 + UDP-N-acetylglucosamine => pmet_HMR_7536 | Golgi apparatus | - | CHPF or CHSY1 or CSGALNACT1 or CSGALNACT2 | -
(No1) | 0.002451 prot_Q8IZ52 [extracellular] + pmet_HMR_7536 [Golgi apparatus] => chondroitin sulfate D (GlcNAc6S-GlcA2S), precursor 4 [Golgi apparatus] + UDP [Golgi apparatus] | several | - | CHPF | -
(arm) | chondroitin sulfate D (GlcNAc6S-GlcA2S), precursor 4 + PAPS => pmet_HMR_7537 | Golgi apparatus | - | CHST3 or CHST7 or CHST15 | -
(No1) | 1.0769 prot_Q7LGC8 [extracellular] + pmet_HMR_7537 [Golgi apparatus] => chondroitin sulfate D (GlcNAc6S-GlcA2S), precursor 5 [Golgi apparatus] + PAP [Golgi apparatus] | several | - | CHST3 | -
(No2) | 1.0769 prot_Q9NS84 [extracellular] + pmet_HMR_7537 [Golgi apparatus] => chondroitin sulfate D (GlcNAc6S-GlcA2S), precursor 5 [Golgi apparatus] + PAP [Golgi apparatus] | several | - | CHST7 | -
(No3) | 0.00053419 prot_Q7LFX5 [extracellular] + pmet_HMR_7537 [Golgi apparatus] => chondroitin sulfate D (GlcNAc6S-GlcA2S), precursor 5 [Golgi apparatus] + PAP [Golgi apparatus] | several | - | CHST15 | -
(No2) | 0.002451 prot_Q86X52 [extracellular] + pmet_HMR_7536 [Golgi apparatus] => chondroitin sulfate D (GlcNAc6S-GlcA2S), precursor 4 [Golgi apparatus] + UDP [Golgi apparatus] | several | - | CHSY1 | -
(No3) | 0.00029869 prot_Q8TDX6 [extracellular] + pmet_HMR_7536 [Golgi apparatus] => chondroitin sulfate D (GlcNAc6S-GlcA2S), precursor 4 [Golgi apparatus] + UDP [Golgi apparatus] | several | - | CSGALNACT1 | -
(No4) | 0.00029869 prot_Q8N6G5 [extracellular] + pmet_HMR_7536 [Golgi apparatus] => chondroitin sulfate D (GlcNAc6S-GlcA2S), precursor 4 [Golgi apparatus] + UDP [Golgi apparatus] | several | - | CSGALNACT2 | -
(No2) | 0.002451 prot_Q8IZ52 [extracellular] + pmet_HMR_7535 [Golgi apparatus] => chondroitin sulfate D (GlcNAc6S-GlcA2S), precursor 3 [Golgi apparatus] + UDP [Golgi apparatus] | several | - | CHPF | -
(No3) | 0.002451 prot_Q86X52 [extracellular] + pmet_HMR_7535 [Golgi apparatus] => chondroitin sulfate D (GlcNAc6S-GlcA2S), precursor 3 [Golgi apparatus] + UDP [Golgi apparatus] | several | - | CHSY1 | -
(No2) | 1.0769 prot_Q9NS84 [extracellular] + pmet_HMR_7519 [Golgi apparatus] => chondroitin sulfate C (GalNAc6S-GlcA) and D (GlcNAc6S-GlcA2S), precursor 1 [Golgi apparatus] + 2 PAP [Golgi apparatus] | several | - | CHST7 | -
(No3) | pmet_HMR_7519 [Golgi apparatus] + 0.00053419 prot_Q7LFX5 [extracellular] => chondroitin sulfate C (GalNAc6S-GlcA) and D (GlcNAc6S-GlcA2S), precursor 1 [Golgi apparatus] + 2 PAP [Golgi apparatus] | several | - | CHST15 | -
(No2) | pmet_HMR_7206 [Golgi apparatus] + 8.0051e-05 prot_Q8N6G5 [extracellular] => chondroitin sulfate precursor (GalNAc-GlcA-(Gal)2-Xyl-L-Ser (protein)) [Golgi apparatus] + UDP [Golgi apparatus] | several | - | CSGALNACT2 | -
(arm) | 3-beta-D-glucuronosyl-3-beta-D-galactosyl-4-beta-D-galactosyl-O-beta-D-xylosylprotein + UDP-N-acetylglucosamine => pmet_HMR_7207 | Golgi apparatus | - | EXTL3 or EXTL2 | -
(No1) | pmet_HMR_7207 [Golgi apparatus] + 0.00029869 prot_O43909 [extracellular] => heparan sulfate, precursor 1 [Golgi apparatus] + UDP [Golgi apparatus] | several | - | EXTL3 | -
(arm) | heparan sulfate, precursor 1 + UDP-glucuronate => pmet_HMR_7208 | Golgi apparatus | - | EXT2 or EXT1 | -
(No1) | pmet_HMR_7208 [Golgi apparatus] + 5.0875e-08 prot_Q93063 [extracellular] => heparan sulfate, precursor 2 [Golgi apparatus] + UDP [Golgi apparatus] | several | - | EXT2 | -
(arm) | heparan sulfate, precursor 2 + UDP-N-acetylglucosamine => pmet_HMR_7209 | Golgi apparatus | - | EXTL3 or EXT2 or EXT1 | -
(No1) | 0.00029869 prot_O43909 [extracellular] + pmet_HMR_7209 [Golgi apparatus] => heparan sulfate, precursor 3 [Golgi apparatus] + UDP [Golgi apparatus] | several | - | EXTL3 | -
(arm) | heparan sulfate, precursor 3 + UDP-glucuronate => pmet_HMR_7210 | Golgi apparatus | - | EXT2 or EXT1 | -
(No1) | 5.0875e-08 prot_Q93063 [extracellular] + pmet_HMR_7210 [Golgi apparatus] => heparan sulfate, precursor 4 [Golgi apparatus] + UDP [Golgi apparatus] | several | - | EXT2 | -
(arm) | heparan sulfate, precursor 4 + UDP-N-acetylglucosamine => pmet_HMR_7211 | Golgi apparatus | - | EXTL3 or EXT2 or EXT1 | -
(No1) | 0.00029869 prot_O43909 [extracellular] + pmet_HMR_7211 [Golgi apparatus] => heparan sulfate, precursor 5 [Golgi apparatus] + UDP [Golgi apparatus] | several | - | EXTL3 | -
(arm) | heparan sulfate, precursor 5 + UDP-glucuronate => pmet_HMR_7212 | Golgi apparatus | - | EXT2 or EXT1 | -
(No1) | 5.0875e-08 prot_Q93063 [extracellular] + pmet_HMR_7212 [Golgi apparatus] => heparan sulfate, precursor 6 [Golgi apparatus] + UDP [Golgi apparatus] | several | - | EXT2 | -
(arm) | heparan sulfate, precursor 6 + UDP-N-acetylglucosamine => pmet_HMR_7213 | Golgi apparatus | - | EXTL3 or EXT2 or EXT1 | -
(No1) | 0.00029869 prot_O43909 [extracellular] + pmet_HMR_7213 [Golgi apparatus] => heparan sulfate, precursor 7 [Golgi apparatus] + UDP [Golgi apparatus] | several | - | EXTL3 | -
(arm) | heparan sulfate, precursor 7 + UDP-glucuronate => pmet_HMR_7214 | Golgi apparatus | - | EXT2 or EXT1 | -
(No1) | 5.0875e-08 prot_Q93063 [extracellular] + pmet_HMR_7214 [Golgi apparatus] => heparan sulfate, precursor 8 [Golgi apparatus] + UDP [Golgi apparatus] | several | - | EXT2 | -
(arm) | heparan sulfate, precursor 8 + UDP-N-acetylglucosamine => pmet_HMR_7215 | Golgi apparatus | - | EXTL3 or EXT2 or EXT1 | -
(No1) | 0.00029869 prot_O43909 [extracellular] + pmet_HMR_7215 [Golgi apparatus] => heparan sulfate, precursor 9 [Golgi apparatus] + UDP [Golgi apparatus] | several | - | EXTL3 | -
(arm) | 4 H2O + heparan sulfate, precursor 9 + 4 PAPS => pmet_HMR_7216 | Golgi apparatus | - | NDST1 or NDST2 | -
(No1) | 8.8113e-05 prot_P52848 [extracellular] + pmet_HMR_7216 [Golgi apparatus] => 4 acetate [Golgi apparatus] + heparan sulfate, precursor 10 [Golgi apparatus] + 4 PAP [Golgi apparatus] | several | - | NDST1 | -
(No1) | heparan sulfate, precursor 10 [Golgi apparatus] + 4.4803e-07 prot_O94923 [extracellular] => heparan sulfate, precursor 11 [Golgi apparatus] | several | - | GLCE | -
(No1) | heparan sulfate, precursor 11 [Golgi apparatus] + 2 PAPS [Golgi apparatus] + 0.00053419 prot_Q7LGA3 [extracellular] => heparan sulfate, precursor 12 [Golgi apparatus] + 2 PAP [Golgi apparatus] | several | - | HS2ST1 | -
(No1) | heparan sulfate, precursor 12 [Golgi apparatus] + 3 PAPS [Golgi apparatus] + 0.00053419 prot_O60243 [extracellular] => heparan sulfate, precursor 13 [Golgi apparatus] + 3 PAP [Golgi apparatus] | several | - | HS6ST1 | -
(No2) | 8.8113e-05 prot_P52849 [extracellular] + pmet_HMR_7216 [Golgi apparatus] => 4 acetate [Golgi apparatus] + heparan sulfate, precursor 10 [Golgi apparatus] + 4 PAP [Golgi apparatus] | several | - | NDST2 | -
(No2) | 0.00029869 prot_Q93063 [extracellular] + pmet_HMR_7215 [Golgi apparatus] => heparan sulfate, precursor 9 [Golgi apparatus] + UDP [Golgi apparatus] | several | - | EXT2 | -
(No3) | 0.00029869 prot_Q16394 [extracellular] + pmet_HMR_7215 [Golgi apparatus] => heparan sulfate, precursor 9 [Golgi apparatus] + UDP [Golgi apparatus] | several | - | EXT1 | -
(No2) | 5.0875e-08 prot_Q16394 [extracellular] + pmet_HMR_7214 [Golgi apparatus] => heparan sulfate, precursor 8 [Golgi apparatus] + UDP [Golgi apparatus] | several | - | EXT1 | -
(No2) | 0.00029869 prot_Q93063 [extracellular] + pmet_HMR_7213 [Golgi apparatus] => heparan sulfate, precursor 7 [Golgi apparatus] + UDP [Golgi apparatus] | several | - | EXT2 | -
(No3) | 0.00029869 prot_Q16394 [extracellular] + pmet_HMR_7213 [Golgi apparatus] => heparan sulfate, precursor 7 [Golgi apparatus] + UDP [Golgi apparatus] | several | - | EXT1 | -
(No2) | 5.0875e-08 prot_Q16394 [extracellular] + pmet_HMR_7212 [Golgi apparatus] => heparan sulfate, precursor 6 [Golgi apparatus] + UDP [Golgi apparatus] | several | - | EXT1 | -
(No2) | 0.00029869 prot_Q93063 [extracellular] + pmet_HMR_7211 [Golgi apparatus] => heparan sulfate, precursor 5 [Golgi apparatus] + UDP [Golgi apparatus] | several | - | EXT2 | -
(No3) | 0.00029869 prot_Q16394 [extracellular] + pmet_HMR_7211 [Golgi apparatus] => heparan sulfate, precursor 5 [Golgi apparatus] + UDP [Golgi apparatus] | several | - | EXT1 | -
(No2) | 5.0875e-08 prot_Q16394 [extracellular] + pmet_HMR_7210 [Golgi apparatus] => heparan sulfate, precursor 4 [Golgi apparatus] + UDP [Golgi apparatus] | several | - | EXT1 | -
(No2) | 0.00029869 prot_Q93063 [extracellular] + pmet_HMR_7209 [Golgi apparatus] => heparan sulfate, precursor 3 [Golgi apparatus] + UDP [Golgi apparatus] | several | - | EXT2 | -
(No3) | 0.00029869 prot_Q16394 [extracellular] + pmet_HMR_7209 [Golgi apparatus] => heparan sulfate, precursor 3 [Golgi apparatus] + UDP [Golgi apparatus] | several | - | EXT1 | -
(No2) | pmet_HMR_7208 [Golgi apparatus] + 5.0875e-08 prot_Q16394 [extracellular] => heparan sulfate, precursor 2 [Golgi apparatus] + UDP [Golgi apparatus] | several | - | EXT1 | -
(No2) | pmet_HMR_7207 [Golgi apparatus] + 0.00029869 prot_Q9UBQ6 [extracellular] => heparan sulfate, precursor 1 [Golgi apparatus] + UDP [Golgi apparatus] | several | - | EXTL2 | -